A KEGG organism pathway
Organism: Chelonia mydas (green sea turtle) (Eukaryotes > Animals > Reptiles > Testudines)
The steps and any description are KEGG's general ones. This genome's genes are matched to them by orthology.

## Interactions and regulation (reference wiring, genes placed by orthology)
  Key: -> activation, -| inhibition, => induced expression, =| repressed expression, --- binding, -+- dissociation, ..> indirect effect, -/- lost interaction, ... state change.
  SLC8A1 group (SLC8A1, SLC8A2, SLC8A3, 102934217 [SLC8A]) is linked to Sodium cation and Calcium cation (relation type not given)
  Calcium cation is linked to PLCD1/PLCD4/PLCD3 and MCU (relation type not given)
  PLCD1/PLCD4/PLCD3 is linked to ITPR1/ITPR2/ITPR3 via D-myo-Inositol 1,4,5-trisphosphate
  PLCD1/PLCD4/PLCD3 is linked to PRKCA/PRKCB/PRKCG via Diacylglycerol
  ITPR1/ITPR2/ITPR3 is linked to Calcium cation (relation type not given)
  PRKCA/PRKCB/PRKCG is linked to Calcium cation (relation type not given)
  CHRM1 group (CHRM1, CHRM3, CHRM5, ADRB1, ADRB2, ADRB3, DRD1, HRH2, HTR4, HTR5A, HTR6, HTR7, ADORA2A, ADORA2B, DRD5, 114021666 [HRH2], 114021138 [HTR5], 102932460 [HTR7], 119564248 [ADORA2A], 102945580 [DRD5]) -> GNAS/GNAL
  GNAS/GNAL -> ADCY1 group (ADCY1, ADCY2, ADCY3, ADCY4, ADCY7, ADCY8, ADCY9)
  ADCY1 group is linked to PRKACB group (PRKACB, 102930962 [PKA], 102937534 [PKA], 102937758 [PKA], 119564816 [PKA]) via 3',5'-Cyclic AMP
  PRKACB group -| PLN (phosphorylation)
  PLN -| ATP2A2/ATP2A1/ATP2A3
  ATP2A2/ATP2A1/ATP2A3 is linked to Calcium cation (relation type not given)
  ATP2B1 group (ATP2B1, ATP2B4, ATP2B2, 102937017 [ATP2B], 102943618 [ATP2B]) is linked to Calcium cation (relation type not given)
  STIM1/STIM2 -> ORAI1/ORAI3/ORAI2
  ORAI1/ORAI3/ORAI2 is linked to Calcium cation (relation type not given)
  SLN -| ATP2A2/ATP2A1/ATP2A3
  The complex of VDAC1/VDAC2/VDAC3 + PPIF + SLC25A4 group (SLC25A4, SLC25A6, SLC25A5, SLC25A31) is linked to Calcium cation (relation type not given)
  TNNC1/TNNC2 is linked to Calcium cation (relation type not given)
  CACNA1C/CACNA1D/CACNA1S is linked to Calcium cation (relation type not given)
  CACNA1C/CACNA1D/CACNA1S -> RYR1/RYR2/RYR3
  RYR1/RYR2/RYR3 is linked to Calcium cation (relation type not given)
  CACNA1A/CACNA1B/CACNA1E is linked to Calcium cation (relation type not given)
  CACNA1G/CACNA1H/CACNA1I is linked to Calcium cation (relation type not given)
  CHRNA7 group (CHRNA7, GRIN1, GRIN2A, GRIN2B, GRIN2C, GRIN2D, GRIN3A, GRIN3B, P2RX1, P2RX2, P2RX3, P2RX4, P2RX5, P2RX7, 102942875 [CHRNA7]) is linked to Calcium cation (relation type not given)
  PHKG2 group (PHKG2, PHKG1, PHKA2, PHKA1, PHKB) --- CALM1 group (CALM1, CALML6, CALM2, CALML4, CALM3, 102930460 [CALM], 102933404 [CALM], 122461428 [CALM])
  CALM1 group -> MYLK4 group (MYLK4, MYLK, MYLK2, MYLK3, 102943755 [MYLK]); PDE1B/PDE1C/PDE1A; ADCY1/ADCY3/ADCY8
  CALM1 group is linked to Calcium cation (relation type not given)
  CALM1 group --- NOS1/NOS2/NOS3
  PPP3CA group (PPP3CA, PPP3CB, PPP3CC, PPP3R1) --- CALM1 group
  PPP3CA group -> NFATC1 group (NFATC1, NFATC2, NFATC3, NFATC4); TFEB (dephosphorylation)
  CAMK1 group (CAMK1, CAMK1D, CAMK1G, CAMK2B, CAMK2D, CAMK2G, CAMK2A, CAMK4, 102942278 [CAMK4]) --- CALM1 group
  EGF group (EGF, TGFA, PDGFA, PDGFB, PDGFD, PDGFC, FGF1, FGF2, FGF8, FGF4, FGF3, FGF22, FGF5, FGF18, FGF9, FGF10, FGF7, FGF17, FGF6, FGF20, FGF16, FGF19, FGF21, FGF23, VEGFB, VEGFA, VEGFC, VEGFD, NGF, HGF, MST1, GDNF, 102938426 [FGF]) -> EGFR group (EGFR, ERBB2, ERBB3, ERBB4, PDGFRA, PDGFRB, FGFR1, FGFR2, FGFR3, FGFR4, FLT1, FLT4, KDR, NTRK1, NTRK2, NTRK3, MET, MST1R, RET, 102930345 [FLT1])
  EGFR group -> PLCG1/PLCG2/102946940 [PLCG1]
  PLCG1/PLCG2/102946940 [PLCG1] is linked to ITPR1/ITPR2/ITPR3 via D-myo-Inositol 1,4,5-trisphosphate
  PLCG1/PLCG2/102946940 [PLCG1] is linked to PRKCA/PRKCB/PRKCG via Diacylglycerol
  F2R group (F2R, BDKRB2, CHRM1, CHRM2, CHRM3, ADRA1A, ADRA1B, ADRA1D, HRH1, HTR2A, HTR2B, HTR2C, AGTR1, GRPR, CCKAR, CCKBR, CXCR4, EDNRA, EDNRB, NTSR1, TACR2, TACR3, AVPR1A, AVPR1B, OXTR, PTGER1, PTGER3, PTGFR, TBXA2R, PTAFR, TRHR, CYSLTR1, GRM1, GRM5, 102941213 [EDNRB], 102929631 [TACR1], 102937338 [TRHR], 102945898 [TRHR], 102947618 [LTB4R2], 114020352 [CYSLTR2], 119565709 [CYSLTR2]) -> GNAQ group (GNAQ, GNA11, GNA14, GNA15)
  GNAQ group -> PLCB2 group (PLCB2, PLCB3, PLCB1, PLCB4)
  PLCB2 group is linked to ITPR1/ITPR2/ITPR3 via D-myo-Inositol 1,4,5-trisphosphate
  PLCB2 group is linked to PRKCA/PRKCB/PRKCG via Diacylglycerol
  119563598 [TRAV] -> PLCG1/PLCG2/102946940 [PLCG1]
  PLCE1 is linked to ITPR1/ITPR2/ITPR3 via D-myo-Inositol 1,4,5-trisphosphate
  PLCE1 is linked to PRKCA/PRKCB/PRKCG via Diacylglycerol
  PLCE1 is linked to 3',5'-Cyclic AMP (relation type not given)
  PLCZ1 is linked to ITPR1/ITPR2/ITPR3 via D-myo-Inositol 1,4,5-trisphosphate
  PLCZ1 is linked to PRKCA/PRKCB/PRKCG via Diacylglycerol
  CASQ1/CASQ2 --- the complex of TRDN/119565715 [TRDN] + 102937266 [ASPH] + RYR1/RYR2/RYR3
  PTK2B is linked to Calcium cation (relation type not given)
  CD38 is linked to RYR1/RYR2/RYR3 via Cyclic ADP-ribose
  CD38 is linked to ATP and NADH (relation type not given)
  CD38 is linked to TPCN1/TPCN2 via Nicotinic acid adenine dinucleotide phosphate
  TPCN1/TPCN2 is linked to Calcium cation (relation type not given)
  SPHK1/SPHK2 is linked to Sphingosine 1-phosphate (relation type not given)
  1-Phosphatidyl-1D-myo-inositol 3,5-bisphosphate is linked to TPCN1/TPCN2 and MCOLN1/MCOLN2/MCOLN3 (relation type not given)
  MCOLN1/MCOLN2/MCOLN3 is linked to Calcium cation (relation type not given)
  ITPKA group (ITPKA, ITPKC, ITPKB, 102937000 [ITPK]) is linked to Calcium cation (relation type not given)

## Genes
  102937266: aspartyl\/asparaginyl beta-hydroxylase [K00476; EC 1.14.11.16]
  PHKG2 (102934958): phosphorylase b kinase gamma catalytic chain, liver\/testis isoform isoform X2 [K00871; EC 2.7.11.19]
  PHKG1 (102939493): phosphorylase b kinase gamma catalytic chain, skeletal muscle\/heart isoform [K00871; EC 2.7.11.19]
  MYLK4 (102929389): myosin light chain kinase family member 4 [K00907; EC 2.7.11.18]
  MYLK (102929671): myosin light chain kinase, smooth muscle isoform X1 [K00907; EC 2.7.11.18]
  MYLK2 (102933047): myosin light chain kinase 2, skeletal\/cardiac muscle isoform X1 [K00907; EC 2.7.11.18]
  MYLK3 (102943339): myosin light chain kinase 3 isoform X1 [K00907; EC 2.7.11.18]
  102943755: myosin light chain kinase, smooth muscle [K00907; EC 2.7.11.18]
  102937000: inositol-trisphosphate 3-kinase B isoform X1 [K00911; EC 2.7.1.127]
  ITPKA (102938674): inositol-trisphosphate 3-kinase A isoform X1 [K00911; EC 2.7.1.127]
  ITPKC (102944479): inositol-trisphosphate 3-kinase C isoform X3 [K00911; EC 2.7.1.127]
  ITPKB (102945685): inositol-trisphosphate 3-kinase B isoform X1 [K00911; EC 2.7.1.127]
  PLCG1 (102944142): 1-phosphatidylinositol 4,5-bisphosphate phosphodiesterase gamma-1 isoform X1 [K01116; EC 3.1.4.11]
  102946940: 1-phosphatidylinositol 4,5-bisphosphate phosphodiesterase gamma-1 [K01116; EC 3.1.4.11]
  CD38 (102933862): ADP-ribosyl cyclase/cyclic ADP-ribose hydrolase 1 [K01242; EC 3.2.2.6, 2.4.99.20]
  102930460: calmodulin-1 [K02183]
  CALM1 (102932045): calmodulin-1 isoform X2 [K02183]
  102933404: calmodulin-A [K02183]
  CALML6 (102937453): calmodulin-like protein 6 [K02183]
  CALM2 (102947195): calmodulin-2 [K02183]
  CALML4 (102947444): calmodulin-like protein 4 [K02183]
  CALM3 (119564375): calmodulin-3 [K02183]
  122461428: calmodulin [K02183]
  NGF (102944320): beta-nerve growth factor [K02582]
  PRKCA (102941618): protein kinase C alpha type isoform X2 [K02677; EC 2.7.11.13]
  NTRK1 (102940175): high affinity nerve growth factor receptor [K03176; EC 2.7.10.1]
  F2R (102932450): proteinase-activated receptor 1 [K03914]
  BDKRB2 (102939873): B2 bradykinin receptor [K03916]
  CHRM1 (102939400): muscarinic acetylcholine receptor M1 [K04129]
  CHRM2 (102940353): muscarinic acetylcholine receptor M2 [K04130]
  CHRM3 (102932506): muscarinic acetylcholine receptor M3 isoform X2 [K04131]
  CHRM5 (102942482): muscarinic acetylcholine receptor M5 [K04133]
  ADRA1A (102933280): alpha-1A adrenergic receptor [K04135]
  ADRA1B (102933636): alpha-1B adrenergic receptor [K04136]
  ADRA1D (102935029): alpha-1D adrenergic receptor [K04137]
  ADRB1 (102930847): LOW QUALITY PROTEIN: beta-1 adrenergic receptor [K04141]
  ADRB2 (102947159): beta-2 adrenergic receptor [K04142]
  ADRB3 (102930093): beta-3 adrenergic receptor [K04143]
  DRD1 (102937087): D(1A) dopamine receptor [K04144]
  HRH1 (122461318): histamine H1 receptor [K04149]
  HRH2 (102933665): histamine H2 receptor isoform X1 [K04150]
  114021666: LOW QUALITY PROTEIN: histamine H2 receptor [K04150]
  HTR2A (102929763): 5-hydroxytryptamine receptor 2A [K04157]
  HTR2B (102931448): 5-hydroxytryptamine receptor 2B [K04157]
  HTR2C (102941475): 5-hydroxytryptamine receptor 2C isoform X1 [K04157]
  HTR4 (102938459): 5-hydroxytryptamine receptor 4 [K04160]
  HTR5A (102940157): 5-hydroxytryptamine receptor 5A [K04161]
  114021138: 5-hydroxytryptamine receptor 5B-like isoform X1 [K04161]
  HTR6 (102937981): 5-hydroxytryptamine receptor 6 [K04162]
  102932460: 5-hydroxytryptamine receptor 7 [K04163]
  HTR7 (102938148): 5-hydroxytryptamine receptor 7 isoform X3 [K04163]
  AGTR1 (102942297): type-1 angiotensin II receptor [K04166]
  GRPR (102945141): gastrin-releasing peptide receptor [K04169]
  CXCR4 (102947229): C-X-C chemokine receptor type 4 [K04189]
  CCKAR (102943112): cholecystokinin receptor type A [K04194]
  CCKBR (119565113): gastrin/cholecystokinin type B receptor [K04195]
  EDNRA (102933403): endothelin-1 receptor [K04197]
  102941213: endothelin receptor type B [K04198]
  EDNRB (102942664): endothelin receptor type B [K04198]
  NTSR1 (102936430): neurotensin receptor type 1 [K04211]
  102929631: LOW QUALITY PROTEIN: substance-P receptor [K04222]
  TACR2 (119566839): LOW QUALITY PROTEIN: substance-K receptor [K04223]
  TACR3 (102944659): neuromedin-K receptor [K04224]
  AVPR1A (102940322): vasopressin V1a receptor [K04226]
  AVPR1B (102943796): vasopressin V1b receptor [K04227]
  OXTR (102937503): oxytocin receptor [K04229]
  PTGER1 (102930014): prostaglandin E2 receptor EP1 subtype isoform X2 [K04258]
  PTGER3 (102936667): prostaglandin E2 receptor EP3 subtype [K04260]
  PTGFR (102942098): prostaglandin F2-alpha receptor [K04262]
  TBXA2R (102935339): thromboxane A2 receptor [K04264]
  ADORA2A (102930580): adenosine receptor A2a [K04266]
  119564248: adenosine receptor A1-like [K04266]
  ADORA2B (102936804): adenosine receptor A2b [K04267]
  PTAFR (102932312): platelet-activating factor receptor [K04279]
  102937338: thyrotropin-releasing hormone receptor [K04282]
  TRHR (102940976): thyrotropin-releasing hormone receptor [K04282]
  102945898: thyrotropin-releasing hormone receptor-like isoform X2 [K04282]
  102947618: leukotriene B4 receptor 2 [K04297]
  CYSLTR1 (102946680): cysteinyl leukotriene receptor 1 [K04322]
  114020352: cysteinyl leukotriene receptor 2 isoform X1 [K04323]
  119565709: cysteinyl leukotriene receptor 2 isoform X1 [K04323]
  CACNA1A (102933709): voltage-dependent P/Q-type calcium channel subunit alpha-1A isoform X15 [K04344]
  102930962: cAMP-dependent protein kinase catalytic subunit alpha isoform X3 [K04345; EC 2.7.11.11]
  102937534: cAMP-dependent protein kinase catalytic subunit alpha-like [K04345; EC 2.7.11.11]
  102937758: cAMP-dependent protein kinase catalytic subunit alpha isoform X1 [K04345; EC 2.7.11.11]
  PRKACB (102943305): cAMP-dependent protein kinase catalytic subunit beta isoform X1 [K04345; EC 2.7.11.11]
  119564816: cAMP-dependent protein kinase catalytic subunit alpha-like isoform X2 [K04345; EC 2.7.11.11]
  PPP3CA (102929773): serine/threonine-protein phosphatase 2B catalytic subunit alpha isoform isoform X2 [K04348; EC 3.1.3.16]
  PPP3CB (102931885): serine/threonine-protein phosphatase 2B catalytic subunit beta isoform isoform X1 [K04348; EC 3.1.3.16]
  PPP3CC (102941746): serine/threonine-protein phosphatase 2B catalytic subunit gamma isoform isoform X1 [K04348; EC 3.1.3.16]
  EGF (102933086): pro-epidermal growth factor isoform X1 [K04357]
  FGF8 (102929419): fibroblast growth factor 8 isoform X1 [K04358]
  FGF4 (102929495): fibroblast growth factor 4 [K04358]
  FGF3 (102929722): fibroblast growth factor 3 [K04358]
  FGF22 (102932179): fibroblast growth factor 22 [K04358]
  FGF5 (102932399): fibroblast growth factor 5 [K04358]
  FGF18 (102932554): fibroblast growth factor 18 [K04358]
  FGF9 (102933711): fibroblast growth factor 9 isoform X1 [K04358]
  FGF10 (102934890): fibroblast growth factor 10 [K04358]
  FGF7 (102935697): fibroblast growth factor 7 isoform X1 [K04358]
  FGF17 (102936451): fibroblast growth factor 17 [K04358]
  FGF6 (102937481): fibroblast growth factor 6 [K04358]
  102938426: fibroblast growth factor [K04358]
  FGF20 (102945353): fibroblast growth factor 20 [K04358]
  FGF16 (102947001): fibroblast growth factor 16 [K04358]
  PDGFA (102936738): platelet-derived growth factor subunit A isoform X1 [K04359]
  NTRK2 (102937131): BDNF/NT-3 growth factors receptor isoform X1 [K04360; EC 2.7.10.1]
  EGFR (102933326): epidermal growth factor receptor isoform X2 [K04361; EC 2.7.10.1]
  FGFR1 (102942878): fibroblast growth factor receptor 1 isoform X3 [K04362; EC 2.7.10.1]
  PDGFRA (102935642): platelet-derived growth factor receptor alpha [K04363; EC 2.7.10.1]
  NFATC1 (102929542): nuclear factor of activated T-cells, cytoplasmic 1 isoform X2 [K04446]
  CAMK2B (102932986): calcium/calmodulin-dependent protein kinase type II subunit beta isoform X1 [K04515; EC 2.7.11.17]
  CAMK2D (102935217): calcium/calmodulin-dependent protein kinase type II subunit delta isoform X13 [K04515; EC 2.7.11.17]
  CAMK2G (102935773): calcium/calmodulin-dependent protein kinase type II subunit gamma isoform X1 [K04515; EC 2.7.11.17]
  CAMK2A (102938664): calcium/calmodulin-dependent protein kinase type II subunit alpha isoform X1 [K04515; EC 2.7.11.17]
  GRM1 (102932638): metabotropic glutamate receptor 1 isoform X1 [K04603]
  GRM5 (102935827): metabotropic glutamate receptor 5 isoform X1 [K04604]
  GNAS (102934181): guanine nucleotide-binding protein G(s) subunit alpha isoform X1 [K04632]
  GNAL (102943864): guanine nucleotide-binding protein G(olf) subunit alpha [K04633]
  GNAQ (102941281): guanine nucleotide-binding protein G(q) subunit alpha isoform X1 [K04634]
  GNA11 (102945827): guanine nucleotide-binding protein subunit alpha-11 [K04635]
  GNA14 (102941512): guanine nucleotide-binding protein subunit alpha-14 [K04636]
  GNA15 (102934672): guanine nucleotide-binding protein subunit alpha-15 [K04637]
  SPHK1 (102935501): sphingosine kinase 1 isoform X2 [K04718; EC 2.7.1.91]
  SPHK2 (102947921): sphingosine kinase 2 isoform X1 [K04718; EC 2.7.1.91]
  102942875: neuronal acetylcholine receptor subunit alpha-7 isoform X1 [K04809]
  CHRNA7 (102945251): CHRNA7-FAM7A fusion protein [K04809]
  CACNA1B (102935334): voltage-dependent N-type calcium channel subunit alpha-1B isoform X10 [K04849]
  CACNA1C (102940198): voltage-dependent L-type calcium channel subunit alpha-1C isoform X1 [K04850]
  CACNA1D (102934282): voltage-dependent L-type calcium channel subunit alpha-1D isoform X1 [K04851]
  CACNA1E (102946100): voltage-dependent R-type calcium channel subunit alpha-1E isoform X1 [K04852]
  CACNA1G (102947238): voltage-dependent T-type calcium channel subunit alpha-1G isoform X1 [K04854]
  CACNA1H (102944744): voltage-dependent T-type calcium channel subunit alpha-1H isoform X1 [K04855]
  CACNA1I (102942211): voltage-dependent T-type calcium channel subunit alpha-1I [K04856]
  CACNA1S (114020321): voltage-dependent L-type calcium channel subunit alpha-1S isoform X1 [K04857]
  ITPR1 (102941719): inositol 1,4,5-trisphosphate receptor type 1 isoform X2 [K04958]
  ITPR2 (102942754): inositol 1,4,5-trisphosphate receptor type 2 isoform X1 [K04959]
  ITPR3 (102939145): inositol 1,4,5-trisphosphate receptor type 3 isoform X2 [K04960]
  RYR1 (102946217): ryanodine receptor 1 isoform X1 [K04961]
  RYR2 (102931487): ryanodine receptor 2 [K04962]
  RYR3 (102929729): ryanodine receptor 3 [K04963]
  MCOLN1 (102937146): mucolipin 1 [K04992]
  MCOLN2 (102944859): mucolipin 2 [K04993]
  MCOLN3 (102933595): mucolipin 3 [K04994]
  ERBB2 (102946701): receptor tyrosine-protein kinase erbB-2 [K05083; EC 2.7.10.1]
  ERBB3 (102930367): receptor tyrosine-protein kinase erbB-3 [K05084; EC 2.7.10.1]
  ERBB4 (102939092): receptor tyrosine-protein kinase erbB-4 isoform X2 [K05085; EC 2.7.10.1]
  PDGFRB (102944650): platelet-derived growth factor receptor beta [K05089; EC 2.7.10.1]
  FGFR2 (102938554): fibroblast growth factor receptor 2 isoform X3 [K05093; EC 2.7.10.1]
  FGFR3 (102939991): fibroblast growth factor receptor 3 isoform X1 [K05094; EC 2.7.10.1]
  FGFR4 (102930286): fibroblast growth factor receptor 4 isoform X1 [K05095; EC 2.7.10.1]
  102930345: vascular endothelial growth factor receptor kdr-like isoform X2 [K05096; EC 2.7.10.1]
  FLT1 (102931972): vascular endothelial growth factor receptor 1 isoform X1 [K05096; EC 2.7.10.1]
  FLT4 (102944420): vascular endothelial growth factor receptor 3 isoform X1 [K05097; EC 2.7.10.1]
  KDR (102936088): vascular endothelial growth factor receptor 2 isoform X1 [K05098; EC 2.7.10.1]
  MET (102936928): hepatocyte growth factor receptor isoform X1 [K05099; EC 2.7.10.1]
  MST1R (102936550): macrophage-stimulating protein receptor [K05100; EC 2.7.10.1]
  NTRK3 (102939573): NT-3 growth factor receptor isoform X3 [K05101; EC 2.7.10.1]
  RET (102940624): proto-oncogene tyrosine-protein kinase receptor Ret isoform X1 [K05126; EC 2.7.10.1]
  GRIN1 (102936758): glutamate receptor ionotropic, NMDA 1 isoform X1 [K05208]
  GRIN2A (102936101): glutamate receptor ionotropic, NMDA 2A isoform X1 [K05209]
  GRIN2B (102940243): glutamate receptor ionotropic, NMDA 2B [K05210]
  GRIN2C (102939529): glutamate receptor ionotropic, NMDA 2C isoform X1 [K05211]
  GRIN2D (102931194): glutamate receptor ionotropic, NMDA 2D [K05212]
  GRIN3A (102941123): glutamate receptor ionotropic, NMDA 3A [K05213]
  GRIN3B (102929952): glutamate receptor ionotropic, NMDA 3B isoform X1 [K05214]
  P2RX1 (102946676): P2X purinoceptor 1 isoform X1 [K05215]
  P2RX2 (102936772): P2X purinoceptor 2 [K05216]
  P2RX3 (102931043): P2X purinoceptor 3 isoform X1 [K05217]
  P2RX4 (102931602): P2X purinoceptor 4 [K05218]
  P2RX5 (102934766): P2X purinoceptor 5 isoform X1 [K05219]
  P2RX7 (102932507): P2X purinoceptor 7 isoform X1 [K05220]
  VEGFB (102932696): vascular endothelial growth factor B isoform X1 [K05448]
  VEGFA (102942789): vascular endothelial growth factor A isoform X1 [K05448]
  VEGFC (102937370): vascular endothelial growth factor C isoform X3 [K05449]
  VEGFD (102939169): vascular endothelial growth factor D isoform X2 [K05449]
  PDGFD (102930493): platelet-derived growth factor D isoform X1 [K05450]
  PDGFC (102939099): platelet-derived growth factor C [K05450]
  GDNF (102946253): glial cell line-derived neurotrophic factor isoform X1 [K05452]
  HGF (102929769): hepatocyte growth factor isoform X1 [K05460]
  DRD5 (102932746): D(1B) dopamine receptor [K05840]
  102945580: D(1) dopamine receptor [K05840]
  102934217: sodium/calcium exchanger 1 isoform X1 [K05849]
  SLC8A1 (102934393): sodium/calcium exchanger 1 isoform X4 [K05849]
  SLC8A2 (102936911): sodium/calcium exchanger 2 isoform X1 [K05849]
  SLC8A3 (102948103): sodium/calcium exchanger 3 isoform X4 [K05849]
  ATP2B1 (102935232): plasma membrane calcium-transporting ATPase 1 isoform X1 [K05850; EC 7.2.2.10]
  102937017: plasma membrane calcium-transporting ATPase 3 isoform X1 [K05850; EC 7.2.2.10]
  ATP2B4 (102938116): plasma membrane calcium-transporting ATPase 4 isoform X1 [K05850; EC 7.2.2.10]
  ATP2B2 (102942507): plasma membrane calcium-transporting ATPase 2 isoform X2 [K05850; EC 7.2.2.10]
  102943618: LOW QUALITY PROTEIN: plasma membrane calcium-transporting ATPase 1-like [K05850; EC 7.2.2.10]
  PLN (102934608): cardiac phospholamban [K05852]
  ATP2A2 (102931905): sarcoplasmic\/endoplasmic reticulum calcium ATPase 2 isoform X1 [K05853; EC 7.2.2.10]
  ATP2A1 (102944712): sarcoplasmic\/endoplasmic reticulum calcium ATPase 1 [K05853; EC 7.2.2.10]
  ATP2A3 (102946899): sarcoplasmic\/endoplasmic reticulum calcium ATPase 3 isoform X1 [K05853; EC 7.2.2.10]
  PLCD1 (102932314): 1-phosphatidylinositol 4,5-bisphosphate phosphodiesterase delta-1 [K05857; EC 3.1.4.11]
  PLCD4 (102935898): 1-phosphatidylinositol 4,5-bisphosphate phosphodiesterase delta-4 [K05857; EC 3.1.4.11]
  PLCD3 (102944425): 1-phosphatidylinositol 4,5-bisphosphate phosphodiesterase delta-3 isoform X1 [K05857; EC 3.1.4.11]
  PLCB2 (102931046): 1-phosphatidylinositol 4,5-bisphosphate phosphodiesterase beta-2 isoform X2 [K05858; EC 3.1.4.11]
  PLCB3 (102932254): 1-phosphatidylinositol 4,5-bisphosphate phosphodiesterase beta-3 isoform X1 [K05858; EC 3.1.4.11]
  PLCB1 (102942020): 1-phosphatidylinositol 4,5-bisphosphate phosphodiesterase beta-1 isoform X1 [K05858; EC 3.1.4.11]
  PLCB4 (102942246): 1-phosphatidylinositol 4,5-bisphosphate phosphodiesterase beta-4 isoform X8 [K05858; EC 3.1.4.11]
  PLCG2 (102930635): 1-phosphatidylinositol 4,5-bisphosphate phosphodiesterase gamma-2 isoform X1 [K05859; EC 3.1.4.11]
  PLCE1 (102943550): 1-phosphatidylinositol 4,5-bisphosphate phosphodiesterase epsilon-1 isoform X2 [K05860; EC 3.1.4.11]
  PLCZ1 (102941985): 1-phosphatidylinositol 4,5-bisphosphate phosphodiesterase zeta-1 [K05861; EC 3.1.4.11]
  VDAC1 (102934893): voltage-dependent anion-selective channel protein 1 isoform X1 [K05862]
  SLC25A4 (102930600): ADP/ATP translocase 1 [K05863]
  SLC25A6 (102940968): ADP/ATP translocase 3 [K05863]
  SLC25A5 (102941037): ADP/ATP translocase 2 [K05863]
  SLC25A31 (102943274): ADP/ATP translocase 4 [K05863]
  TNNC1 (102938647): troponin C, slow skeletal and cardiac muscles [K05865]
  102942278: calcium\/calmodulin-dependent protein kinase type IV [K05869; EC 2.7.11.17]
  CAMK4 (102943759): calcium\/calmodulin-dependent protein kinase type IV [K05869; EC 2.7.11.17]
  PTK2B (102944545): protein-tyrosine kinase 2-beta isoform X1 [K05871; EC 2.7.10.2]
  PPP3R1 (114020194): calcineurin subunit B type 1 isoform X1 [K06268]
  PHKA2 (102943595): phosphorylase kinase alpha/beta subunit [K07190]
  PHKA1 (102947074): phosphorylase kinase alpha/beta subunit [K07190]
  PHKB (102948122): phosphorylase kinase alpha/beta subunit [K07190]
  ADCY1 (102939135): adenylate cyclase type 1 [K08041; EC 4.6.1.1]
  ADCY2 (102930552): adenylate cyclase type 2 isoform X1 [K08042; EC 4.6.1.1]
  ADCY3 (102941584): adenylate cyclase type 3 isoform X1 [K08043; EC 4.6.1.1]
  ADCY4 (102946725): adenylate cyclase type 4 [K08044; EC 4.6.1.1]
  ADCY7 (102946407): adenylate cyclase type 7 isoform X1 [K08047; EC 4.6.1.1]
  ADCY8 (102930804): adenylate cyclase type 8 isoform X1 [K08048; EC 4.6.1.1]
  ADCY9 (102945804): adenylate cyclase type 9 isoform X1 [K08049; EC 4.6.1.1]
  TGFA (102947389): protransforming growth factor alpha [K08774]
  CAMK1 (102940103): calcium\/calmodulin-dependent protein kinase type 1 isoform X1 [K08794; EC 2.7.11.17]
  CAMK1D (102942147): calcium\/calmodulin-dependent protein kinase type 1D isoform X1 [K08794; EC 2.7.11.17]
  CAMK1G (102946231): calcium\/calmodulin-dependent protein kinase type 1G [K08794; EC 2.7.11.17]
  PPIF (102945212): peptidyl-prolyl cis-trans isomerase F, mitochondrial [K09565; EC 5.2.1.8]
  119563598: T cell receptor alpha chain V region [K10784]
  TNNC2 (102943446): troponin C, skeletal muscle isoform X1 [K12042]
  NOS1 (102941829): nitric oxide synthase, brain [K13240; EC 1.14.13.39]
  NOS2 (102946684): nitric oxide synthase, inducible [K13241; EC 1.14.13.39]
  NOS3 (102942806): nitric oxide synthase, endothelial [K13242; EC 1.14.13.39]
  PDE1B (102929507): calcium\/calmodulin-dependent 3',5'-cyclic nucleotide phosphodiesterase 1B isoform X3 [K13755; EC 3.1.4.17]
  PDE1C (102933057): calcium\/calmodulin-dependent 3',5'-cyclic nucleotide phosphodiesterase 1C isoform X2 [K13755; EC 3.1.4.17]
  PDE1A (102943594): calcium\/calmodulin-dependent 3',5'-cyclic nucleotide phosphodiesterase 1A isoform X1 [K13755; EC 3.1.4.17]
  TPCN2 (102937752): two pore calcium channel protein 2 [K14077]
  VDAC2 (102946880): voltage-dependent anion-selective channel protein 2 isoform X1 [K15040]
  VDAC3 (102931702): voltage-dependent anion-selective channel protein 3 isoform X2 [K15041]
  TFEB (102941797): transcription factor EB [K15590]
  ORAI1 (102933783): calcium release-activated calcium channel protein 1 [K16056]
  ORAI3 (102937231): calcium release-activated calcium channel protein 2 [K16057]
  ORAI2 (102944100): calcium release-activated calcium channel protein 2 [K16057]
  STIM1 (102938432): stromal interaction molecule 1 isoform X1 [K16059]
  TPCN1 (102939478): two pore calcium channel protein 1 [K16896]
  NFATC2 (102931682): nuclear factor of activated T-cells, cytoplasmic 2 [K17332]
  NFATC3 (102930539): nuclear factor of activated T-cells, cytoplasmic 3 isoform X1 [K17333]
  NFATC4 (102948075): nuclear factor of activated T-cells, cytoplasmic 4 [K17334]
  PDGFB (102929576): platelet-derived growth factor subunit B [K17386]
  STIM2 (102945944): stromal interaction molecule 2 isoform X1 [K18196]
  FGF1 (102931997): fibroblast growth factor 1 [K18496]
  FGF2 (102931444): fibroblast growth factor 2 [K18497]
  PRKCB (102942074): protein kinase C beta type isoform X1 [K19662; EC 2.7.11.13]
  PRKCG (102932331): LOW QUALITY PROTEIN: protein kinase C gamma type [K19663; EC 2.7.11.13]
  MCU (102933882): calcium uniporter protein, mitochondrial isoform X1 [K20858]
  FGF23 (102931217): fibroblast growth factor 23 [K22428]
  FGF21 (102941236): fibroblast growth factor 21 [K22429]
  FGF19 (102948383): fibroblast growth factor 19 [K22603]
  SLN (102933037): sarcolipin [K22642]
  MST1 (102935777): LOW QUALITY PROTEIN: hepatocyte growth factor-like protein [K23441]
  CASQ2 (102936722): calsequestrin 2 [K23445]
  TRDN (102940214): triadin [K23449]
  119565715: triadin [K23449]
  CASQ1 (102938120): calsequestrin 1 [K23468]

The pathway described above: Calcium signaling pathway - Chelonia mydas (green sea turtle)
KEGG pathway cmy04020
Class: Environmental Information Processing > Signal transduction
